Organism: Brenneria roseae subsp. americana. Proteins placed by automatic annotation (unreviewed entries).

Sub-pathway: protein N(6)-(lipoyl)lysine from octanoyl-[acyl-carrier-protein]
Step 1 of 2: lipoyl(octanoyl) transferase (EC 2.3.1.181). Genes: lipB (B4923_03810, A0A2U1U0M7)
  octanoyl-[ACP] + L-lysyl-[protein] = N(6)-octanoyl-L-lysyl-[protein] + holo-[ACP] + H(+) [RHEA:17665]
Step 2 of 2: lipoyl synthase (EC 2.8.1.8). Genes: lipA (B4923_03805, A0A2U1U0I9)
  [[Fe-S] cluster scaffold protein carrying a second [4Fe-4S](2+) cluster] + N(6)-octanoyl-L-lysyl-[protein] + 2 oxidized [2Fe-2S]-[ferredoxin] + 2 S-adenosyl-L-methionine + 4 H(+) = [[Fe-S] cluster scaffold protein] + N(6)-[(R)-dihydrolipoyl]-L-lysyl-[protein] + 4 Fe(3+) + 2 hydrogen sulfide + 2 5'-deoxyadenosine + 2 L-methionine + 2 reduced [2Fe-2S]-[ferredoxin] [RHEA:16585]

Pathway: protein lipoylation via endogenous pathway (protein modification) in Brenneria roseae subsp. americana.
